Isopentenyl diphosphate biosynthesis via DXP pathway in Flaviflexus ciconiae

Class: Isoprenoid biosynthesis. Proteins placed by automatic annotation (unreviewed entries).

Sub-pathway: isopentenyl diphosphate from 1-deoxy-D-xylulose 5-phosphate
Step 1 of 6: 1-deoxy-D-xylulose-5-phosphate reductoisomerase (EC 1.1.1.267). Genes: dxr (EJ997_01200, A0A3Q9G0G6)
  2-C-methyl-D-erythritol 4-phosphate + NADP(+) = 1-deoxy-D-xylulose 5-phosphate + NADPH + H(+) [RHEA:13717]
Step 2 of 6: 2-C-methyl-D-erythritol 4-phosphate cytidylyltransferase (EC 2.7.7.60). Genes: ispD (EJ997_10775, A0A3S9PZI0)
  2-C-methyl-D-erythritol 4-phosphate + CTP + H(+) = 4-CDP-2-C-methyl-D-erythritol + diphosphate [RHEA:13429]
Step 4 of 6: 2-C-methyl-D-erythritol 2,4-cyclodiphosphate synthase (EC 4.6.1.12). Genes: ispF (EJ997_10780, A0A3S9PZF0)
  4-CDP-2-C-methyl-D-erythritol 2-phosphate = 2-C-methyl-D-erythritol 2,4-cyclic diphosphate + CMP [RHEA:23864]
Step 5 of 6: (E)-4-hydroxy-3-methylbut-2-enyl-diphosphate synthase (flavodoxin) (EC 1.17.7.3). Genes: ispG (EJ997_01245, A0A3S9PUW0)
  (2E)-4-hydroxy-3-methylbut-2-enyl diphosphate + oxidized [flavodoxin] + H2O + 2 H(+) = 2-C-methyl-D-erythritol 2,4-cyclic diphosphate + reduced [flavodoxin] [RHEA:43604]
Step 6 of 6: 4-hydroxy-3-methylbut-2-enyl diphosphate reductase (EC 1.17.7.4). Genes: ispH (EJ997_12370, A0A3S9Q0V9)
  dimethylallyl diphosphate + 2 oxidized [2Fe-2S]-[ferredoxin] + H2O = (2E)-4-hydroxy-3-methylbut-2-enyl diphosphate + 2 reduced [2Fe-2S]-[ferredoxin] + 2 H(+) [RHEA:24825]
  isopentenyl diphosphate + 2 oxidized [2Fe-2S]-[ferredoxin] + H2O = (2E)-4-hydroxy-3-methylbut-2-enyl diphosphate + 2 reduced [2Fe-2S]-[ferredoxin] + 2 H(+) [RHEA:24488]
